One subsystem of EMBL GEMs Siphonobacter aquaeclarae DSM 21668, a genome-scale metabolic model of Siphonobacter aquaeclarae DSM 21668: 18 reactions and 9 genes.
The model file names no subsystems; reactions are grouped by the subsystem or pathway that their identifiers have in BiGG, VMH, KEGG or MetaCyc, so a group may be only a fragment of its pathway.

1. 3OXOADPt LPAREN ex RPAREN
   3-Oxoadipate [extracellular space] ⇌ 3-Oxoadipate [periplasm]

2. Arsenate transporter (extracellular to periplasm)
   Arsenate [extracellular space] ⇌ Arsenate [periplasm]
   Genes: WP_093205929.1 or WP_093207071.1

3. CHOLS LPAREN ex RPAREN
   Choline sulfate [extracellular space] ⇌ Choline sulfate [periplasm]
   Genes: WP_093202520.1

4. Guanine transport via diffusion (extracellular to periplasm)
   Guanine [extracellular space] ⇌ Guanine [periplasm]
   Genes: WP_093205929.1 or WP_093207071.1

5. Hexadecenoate transport via facilitated irreversible diffusion (extracellular to periplasm)
   Hexadecenoate (n-C16:1) [extracellular space] → Hexadecenoate (n-C16:1) [periplasm]

6. 4-hydroxyphenylacetate transport via diffusion (extracellular to periplasm)
   4-Hydroxyphenylacetate [extracellular space] ⇌ 4-Hydroxyphenylacetate [periplasm]
   Genes: WP_093205514.1

7. Isobutyrate transport via diffusion (extracellular to periplasm)
   Isobutyrate [extracellular space] ⇌ Isobutyrate [periplasm]
   Genes: WP_093205929.1 or WP_093207071.1

8. KDO(2)-lipid IV A transport via vector (periplasm to extracellular)
   KDO(2)-lipid IV(A) [periplasm] → KDO(2)-lipid IV(A) [extracellular space]

9. Octadecenoate (n-C18:1) transport via facilitated irreversible diffusion (extracellular to periplasm)
   Octadecenoate (n-C18:1) [extracellular space] → Octadecenoate (n-C18:1) [periplasm]

10. Oxalate:Formate antiporter (extracellular to periplasm)
   Oxalate [extracellular space] ⇌ Oxalate [periplasm]
   Genes: WP_093205929.1 or WP_093207071.1

11. Propanol transport via diffusion (extracellular to periplasm)
   1-Propanol [extracellular space] ⇌ 1-Propanol [periplasm]
   Genes: WP_093205929.1 or WP_093207071.1

12. Salmochelin S4 Fe III transport via ton system extracellular
   H+ [periplasm] + Salmochelin-S4-Fe-III [extracellular space] → H+ [cytosol] + Salmochelin-S4-Fe-III [periplasm]

13. Toluene  outer membrane porin transport
   Toluene [extracellular space] ⇌ Toluene [periplasm]
   Genes: WP_093205929.1 or WP_093207071.1

14. Tetradecanoate transport via facilitated irreversible diffusion (extracellular to periplasm)
   Tetradecanoate (n-C14:0) [extracellular space] → Tetradecanoate (n-C14:0) [periplasm]

15. Novobiocin transport via diffusion (extracellular to periplasm)
   Novobiocin [extracellular space] ⇌ Novobiocin [periplasm]
   Genes: none (spontaneous)

16. Novobiocin transport via TolC system
   H+ [periplasm] + Novobiocin [periplasm] → H+ [cytosol] + Novobiocin [extracellular space]
   Genes: (WP_093199591.1 and WP_093201794.1 and WP_093203287.1) or (WP_093199591.1 and WP_093203287.1 and WP_093205903.1) or (WP_093201113.1 and WP_093201794.1 and WP_093203287.1)

17. Rifampin transport via diffusion (extracellular to periplasm)
   Rifampin [extracellular space] ⇌ Rifampin [periplasm]
   Genes: none (spontaneous)

18. Rifampin transport via TolC system
   H+ [periplasm] + Rifampin [periplasm] → H+ [cytosol] + Rifampin [extracellular space]
   Genes: (WP_093199591.1 and WP_093201794.1 and WP_093203287.1) or (WP_093199591.1 and WP_093203287.1 and WP_093205903.1) or (WP_093201113.1 and WP_093201794.1 and WP_093203287.1)

Subsystem: Transport, Outer Membrane